# Protein homeostasis > proteolysis > threonine-type peptidase activities

Organism: Allium sativum
Source: MapMan bin assignment (PLAZA 5.0)

Protein homeostasis > proteolysis > threonine-type peptidase activities > T3-class gamma-glutamyl transpeptidase (GGT) (6):
Asa5G02416, Asa8G01475, Asa3G01763, Asa4G00655, Asa8G01418, Asa6G06138

Identifier: 19.4.4
Parent bin: Protein homeostasis > proteolysis
Child terms with annotated genes: Protein homeostasis > proteolysis > threonine-type peptidase activities > T3-class gamma-glutamyl transpeptidase (GGT) (6)
